S-methyl-5'-thioadenosine degradation II

Organism: Volvox carteri
Source: VcarteriCyc enzyme list, placed on PMN pathways by enzyme name (computationally predicted pathway/genome database)

Reactions in order:
1. S-methyl-5'-thioadenosine + phosphate => adenine + S-methyl-5-thio-α-D-ribose 1-phosphate (EC 2.4.2.28; 5-METHYLTHIOADENOSINE-PHOSPHORYLASE-RXN)
   enzyme: S-methyl-5'-thioadenosine phosphorylase, encoded by Vocar.0030s0015, Vocar.0005s0292

Genes (2): Vocar.0030s0015, Vocar.0005s0292

Identifier: PWY-6756
Synonyms: methylthioadenosine degradation II
Pathway class: S-methyl-5'-thioadenosine Degradation
Evidence in the reference record: computational
